A KEGG organism pathway
Organism: Thiothrix lacustris (Prokaryotes > Bacteria > other Gammaproteobacteria > Thiothrix)
Derived from the reference map by orthology, which does not show that the pathway is active here.

[Reaction sequence 1]
(1) L-Aspartate => Iminoaspartate. L-Aspartate + Oxygen <=> Iminoaspartate + Hydrogen peroxide (R00481, EC 1.4.3.16). Catalysed by L-aspartate oxidase: nadB (RCF98_14465).
(2) Iminoaspartate => Quinolinate. Quinolinate + 2 H2O + Orthophosphate <=> Iminoaspartate + Glycerone phosphate (R04292, EC 2.5.1.72). Catalysed by quinolinate synthase: nadA (RCF98_09775).
(3) Quinolinate => Nicotinate D-ribonucleotide. Nicotinate D-ribonucleotide + Diphosphate + CO2 <=> Quinolinate + 5-Phospho-alpha-D-ribose 1-diphosphate (R03348, EC 2.4.2.19). Catalysed by nicotinate-nucleotide pyrophosphorylase (carboxylating): nadC (RCF98_12025).
(4) Nicotinate D-ribonucleotide <=> Deamino-NAD+. ATP + Nicotinate D-ribonucleotide <=> Diphosphate + Deamino-NAD+ (R03005, EC 2.7.7.1, 2.7.7.18). Catalysed by nicotinate-nucleotide adenylyltransferase: nadD (RCF98_00660); bifunctional NMN adenylyltransferase/nudix hydrolase: RCF98_09660.
(5) Deamino-NAD+ => NAD+. ATP + Deamino-NAD+ + L-Glutamine + H2O <=> AMP + Diphosphate + NAD+ + L-Glutamate (R00257, EC 6.3.5.1). Catalysed by NAD+ synthase (glutamine-hydrolysing): RCF98_11075.

[Further reactions]
  Succinate semialdehyde => Succinate. Succinate semialdehyde + NAD+ + H2O <=> Succinate + NADH + H+ (R00713, EC 1.2.1.16). Catalysed by succinate-semialdehyde dehydrogenase / glutarate-semialdehyde dehydrogenase: RCF98_13615.
  Succinate semialdehyde => Succinate. Succinate semialdehyde + NADP+ + H2O <=> Succinate + NADPH + H+ (R00714, EC 1.2.1.16, 1.2.1.79). Catalysed by succinate-semialdehyde dehydrogenase / glutarate-semialdehyde dehydrogenase: RCF98_13615.
  Nicotinate D-ribonucleotide => Nicotinate D-ribonucleoside. Nicotinate D-ribonucleotide + H2O <=> Nicotinate D-ribonucleoside + Orthophosphate (R03346, EC 3.1.3.5). Catalysed by 5'/3'-nucleotidase: surE (RCF98_05235); 5'-nucleotidase / UDP-sugar diphosphatase: nadN (RCF98_14920).
  Deamino-NAD+ => Nicotinate D-ribonucleotide. Deamino-NAD+ + H2O <=> AMP + Nicotinate D-ribonucleotide (R03004, EC 3.6.1.9). Catalysed by nucleoside triphosphate diphosphatase: mazG (RCF98_09295).
  NAD+ => Nicotinamide D-ribonucleotide. NAD+ + H2O <=> AMP + Nicotinamide D-ribonucleotide (R00103, EC 3.6.1.9). Catalysed by nucleoside triphosphate diphosphatase: mazG.
  Nicotinamide D-ribonucleotide <=> NAD+. ATP + Nicotinamide D-ribonucleotide <=> Diphosphate + NAD+ (R00137, EC 2.7.7.1, 2.7.7.18). Catalysed by nicotinate-nucleotide adenylyltransferase: nadD; bifunctional NMN adenylyltransferase/nudix hydrolase: RCF98_09660.
  NAD+ => NADP+. ATP + NAD+ <=> ADP + NADP+ (R00104, EC 2.7.1.23). Catalysed by NAD+ kinase: RCF98_01025.
  NAD+ => Nicotinamide. NAD+ + Histone N6-acetyl-L-lysine + H2O <=> Nicotinamide + Histone-L-lysine + O-Acetyl-ADP-ribose + H+ (R10633, EC 2.3.1.286). Catalysed by NAD-dependent protein deacetylase/lipoamidase: cobB (RCF98_05120).
  NAD+ => Nicotinamide. NAD+ + Protein N6-acetyl-L-lysine + H2O <=> Nicotinamide + Protein lysine + O-Acetyl-ADP-ribose + H+ (R10634, EC 2.3.1.286). Catalysed by NAD-dependent protein deacetylase/lipoamidase: cobB.
  NAD+ <=> NADP+. NADPH + NAD+ + H+ <=> NADP+ + NADH + H+ (R13176, EC 7.1.1.1). Catalysed by proton-translocating NAD(P)+ transhydrogenase subunit alpha: RCF98_09310, RCF98_09315; proton-translocating NAD(P)+ transhydrogenase subunit beta: RCF98_09320.
  Nicotinamide D-ribonucleotide <=> Nicotinamide. Nicotinamide D-ribonucleotide + Diphosphate <=> Nicotinamide + 5-Phospho-alpha-D-ribose 1-diphosphate (R01271, EC 2.4.2.12). Catalysed by nicotinamide phosphoribosyltransferase: RCF98_09655.
  Nicotinamide D-ribonucleotide => Nicotinate D-ribonucleotide. Nicotinamide D-ribonucleotide + H2O <=> Nicotinate D-ribonucleotide + Ammonia (R02322, EC 3.5.1.42). Catalysed by nicotinamide-nucleotide amidase: pncC (RCF98_02500).
  Nicotinamide D-ribonucleotide => Nicotinamide-beta-riboside. Nicotinamide D-ribonucleotide + H2O <=> Nicotinamide-beta-riboside + Orthophosphate (R02323, EC 3.1.3.5). Catalysed by 5'/3'-nucleotidase: surE; 5'-nucleotidase / UDP-sugar diphosphatase: nadN.

This pathway is Nicotinate and nicotinamide metabolism - Thiothrix lacustris.
KEGG pathway tlc00760
Class: Metabolism > Metabolism of cofactors and vitamins

[Modules complete in this genome]
  NAD biosynthesis, aspartate => quinolinate => NAD (M00115)
